Tetrahydrofolylpolyglutamate biosynthesis in Rhodotorula diobovata

Class: Cofactor biosynthesis. Proteins placed by automatic annotation (unreviewed entries).

Member: tetrahydrofolate synthase (EC 6.3.2.17). Genes: DMC30DRAFT_419269 (A0A5C5FMA5)
  (6S)-5,6,7,8-tetrahydrofolyl-(gamma-L-Glu)(n) + L-glutamate + ATP = (6S)-5,6,7,8-tetrahydrofolyl-(gamma-L-Glu)(n+1) + ADP + phosphate + H(+) [RHEA:10580]
Other members. Genes: DMC30DRAFT_413518 (A0A5C5G4K7)
